Teichoic acid biosynthesis - Pediococcus acidilactici
KEGG pathway paci00552
Organism: Pediococcus acidilactici (Prokaryotes > Bacteria > Bacilli > Pediococcus)
Derived from the reference map by orthology, which does not show that the pathway is active here.
Class: Metabolism > Glycan biosynthesis and metabolism

## Reactions
* CDP-choline + (FucNAc4N)1 (GalNAc)2 (Glc)1 (Rib-ol)1 (P)1 (PP-Und)1 => (Cho)1 (FucNAc4N)1 (GalNAc)2 (Glc)1 (Rib-ol)1 (P)2 (PP-Und)1. CDP-choline + G13199 <=> CMP + G13200 (R12821, EC 2.7.8.-). Catalysed by lipopolysaccharide cholinephosphotransferase: A4V11_09575.
* di-trans,poly-cis-Undecaprenyl diphosphate => di-trans,poly-cis-Undecaprenyl phosphate. di-trans,poly-cis-Undecaprenyl diphosphate + H2O <=> di-trans,poly-cis-Undecaprenyl phosphate + Orthophosphate (R05627, EC 3.6.1.27). Catalysed by undecaprenyl-diphosphatase: A4V11_10045.
* D-Alanine + (DAG)1 (Glc)2 (GlcNAc)1 (Gro)2 (*)1 (P)2 => (Ala)1 (DAG)1 (Glc)2 (GlcNAc)1 (Gro)2 (*)1 (P)2. ATP + D-Alanine + G13185 <=> AMP + Diphosphate + G13186 (R12812, EC 6.1.1.13). Catalysed by D-alanine--poly(phosphoribitol) ligase subunit 1: A4V11_05385; membrane protein involved in D-alanine export: A4V11_05380; D-alanine transfer protein: A4V11_05370; D-alanine--poly(phosphoribitol) ligase subunit 2: A4V11_05375.
* D-Alanine + (DAG)1 (Gal)2 (Glc)1 (Gro)2 (*)1 (P)2 => (Ala)1 (DAG)1 (Gal)2 (Glc)1 (Gro)2 (*)1 (P)2. ATP + D-Alanine + G13192 <=> AMP + Diphosphate + G13193 (R12904, EC 6.1.1.13). Catalysed by D-alanine--poly(phosphoribitol) ligase subunit 1: A4V11_05385; membrane protein involved in D-alanine export: A4V11_05380; D-alanine transfer protein: A4V11_05370; D-alanine--poly(phosphoribitol) ligase subunit 2: A4V11_05375.
* UDP-N-acetyl-D-glucosamine + di-trans,poly-cis-Undecaprenyl phosphate => N-Acetyl-alpha-D-glucosaminyl-diphospho-ditrans,octacis-undecaprenol. UDP-N-acetyl-D-glucosamine + di-trans,poly-cis-Undecaprenyl phosphate <=> N-Acetyl-alpha-D-glucosaminyl-diphospho-ditrans,octacis-undecaprenol + UMP (R12859, EC 2.7.8.33). Catalysed by UDP-GlcNAc:undecaprenyl-phosphate/decaprenyl-phosphate GlcNAc-1-phosphate transferase: A4V11_08905.
* N-Acetyl-alpha-D-glucosaminyl-diphospho-ditrans,octacis-undecaprenol + UDP-N-acetyl-D-mannosamine => N-Acetyl-beta-D-mannosaminyl-(1->4)-N-acetyl-alpha-D-glucosaminyl-diphospho-ditrans,octacis-undecaprenol. UDP-N-acetyl-D-mannosamine + N-Acetyl-alpha-D-glucosaminyl-diphospho-ditrans,octacis-undecaprenol <=> N-Acetyl-beta-D-mannosaminyl-(1->4)-N-acetyl-alpha-D-glucosaminyl-diphospho-ditrans,octacis-undecaprenol + UDP (R06129, EC 2.4.1.187). Catalysed by N-acetylglucosaminyldiphosphoundecaprenol N-acetyl-beta-D-mannosaminyltransferase: A4V11_06520, A4V11_05045.
* N-Acetyl-beta-D-mannosaminyl-(1->4)-N-acetyl-alpha-D-glucosaminyl-diphospho-ditrans,octacis-undecaprenol + CDP-glycerol => 4-O-[(2R)-1-Glycerophospho]-N-acetyl-beta-D-mannosaminyl-(1->4)-N-acetyl-alpha-D-glucosaminyl-diphospho-ditrans,octacis-undecaprenol. CDP-glycerol + N-Acetyl-beta-D-mannosaminyl-(1->4)-N-acetyl-alpha-D-glucosaminyl-diphospho-ditrans,octacis-undecaprenol <=> CMP + 4-O-[(2R)-1-Glycerophospho]-N-acetyl-beta-D-mannosaminyl-(1->4)-N-acetyl-alpha-D-glucosaminyl-diphospho-ditrans,octacis-undecaprenol (R12860, EC 2.7.8.44). Catalysed by teichoic acid glycerol-phosphate primase: A4V11_02385.
* CDP-glycerol + 4-O-[(2R)-1-Glycerophospho]-N-acetyl-beta-D-mannosaminyl-(1->4)-N-acetyl-alpha-D-glucosaminyl-diphospho-ditrans,octacis-undecaprenol => PolyGroP-WTA. n CDP-glycerol + 4-O-[(2R)-1-Glycerophospho]-N-acetyl-beta-D-mannosaminyl-(1->4)-N-acetyl-alpha-D-glucosaminyl-diphospho-ditrans,octacis-undecaprenol <=> n CMP + PolyGroP-WTA (R12861, EC 2.7.8.12). Catalysed by CDP-glycerol glycerophosphotransferase: A4V11_05420, A4V11_02380, A4V11_05455.
* PolyGroP-WTA + UDP-D-glucose => alpha-Glycosylated WTA. n UDP-D-glucose + PolyGroP-WTA <=> n UDP + alpha-Glycosylated WTA (R12862, EC 2.4.1.52). Catalysed by poly(glycerol-phosphate) alpha-glucosyltransferase: A4V11_07725, A4V11_07730, A4V11_03755.
* D-Alanine + alpha-Glycosylated WTA => (Ala)1 (Glc)1 (GlcNAc)1 (Gro)2 (ManNAc)1 (*)1 (P)2 (PP-Und)1. ATP + D-Alanine + alpha-Glycosylated WTA <=> AMP + Diphosphate + G13180 (R12863, EC 6.1.1.13). Catalysed by D-alanine--poly(phosphoribitol) ligase subunit 1: A4V11_05385; membrane protein involved in D-alanine export: A4V11_05380; D-alanine transfer protein: A4V11_05370; D-alanine--poly(phosphoribitol) ligase subunit 2: A4V11_05375.
* D-Alanine + beta-Glycosylated WTA => (Ala)1 (Glc)1 (GlcNAc)1 (Gro)1 (ManNAc)1 (Rib-ol)2 (*)1 (P)3 (PP-Und)1. ATP + D-Alanine + beta-Glycosylated WTA <=> AMP + Diphosphate + G13171 (R12867, EC 6.1.1.13). Catalysed by D-alanine--poly(phosphoribitol) ligase subunit 1: A4V11_05385; membrane protein involved in D-alanine export: A4V11_05380; D-alanine transfer protein: A4V11_05370; D-alanine--poly(phosphoribitol) ligase subunit 2: A4V11_05375.
* D-Alanine + alpha-O-GlcNAcylated WTA => (Ala)1 (GlcNAc)2 (Gro)2 (ManNAc)1 (Rib-ol)1 (*)1 (P)3 (PP-Und)1. ATP + D-Alanine + alpha-O-GlcNAcylated WTA <=> AMP + Diphosphate + G13175 (R12871, EC 6.1.1.13). Catalysed by D-alanine--poly(phosphoribitol) ligase subunit 1: A4V11_05385; membrane protein involved in D-alanine export: A4V11_05380; D-alanine transfer protein: A4V11_05370; D-alanine--poly(phosphoribitol) ligase subunit 2: A4V11_05375.
* D-Alanine + beta-O-GlcNAcylated WTA => (Ala)1 (GlcNAc)2 (Gro)2 (ManNAc)1 (Rib-ol)1 (*)1 (P)3 (PP-Und)1. ATP + D-Alanine + beta-O-GlcNAcylated WTA <=> AMP + Diphosphate + G13177 (R12873, EC 6.1.1.13). Catalysed by D-alanine--poly(phosphoribitol) ligase subunit 1: A4V11_05385; membrane protein involved in D-alanine export: A4V11_05380; D-alanine transfer protein: A4V11_05370; D-alanine--poly(phosphoribitol) ligase subunit 2: A4V11_05375.
* D-Alanine + (GlcNAc)2 (Gro)2 (ManNAc)1 (Rib-ol)1 (*)1 (P)3 (PP-Und)1 => (Ala)1 (GlcNAc)2 (Gro)2 (ManNAc)1 (Rib-ol)1 (*)1 (P)3 (PP-Und)1. ATP + D-Alanine + G13178 <=> AMP + Diphosphate + G13179 (R12875, EC 6.1.1.13). Catalysed by D-alanine--poly(phosphoribitol) ligase subunit 1: A4V11_05385; membrane protein involved in D-alanine export: A4V11_05380; D-alanine transfer protein: A4V11_05370; D-alanine--poly(phosphoribitol) ligase subunit 2: A4V11_05375.
* Phosphatidylglycerol + Glc2-DAG => GroP-Glc2DAG. Phosphatidylglycerol + Glc2-DAG <=> 1,2-Diacyl-sn-glycerol + GroP-Glc2DAG (R12900, EC 2.7.8.20). Catalysed by lipoteichoic acid synthase: A4V11_03800, A4V11_08630.
* Phosphatidylglycerol + GroP-Glc2DAG => Polyglycerolphosphate lipoteichoic acid. n Phosphatidylglycerol + GroP-Glc2DAG <=> n 1,2-Diacyl-sn-glycerol + Polyglycerolphosphate lipoteichoic acid (R12901). Catalysed by lipoteichoic acid synthase: A4V11_03800, A4V11_08630.
* UDP-D-glucose + 1,2-Diacyl-sn-glycerol => alpha-Glc-DAG. UDP-D-glucose + 1,2-Diacyl-sn-glycerol <=> UDP + alpha-Glc-DAG (R12902, EC 2.4.1.337). Catalysed by 1,2-diacylglycerol 3-alpha-glucosyltransferase: A4V11_09890.
* UDP-D-galactose + alpha-Glc-DAG => GalGlc-DAG. UDP-D-galactose + alpha-Glc-DAG <=> UDP + GalGlc-DAG (R12903, EC 2.4.1.-). Catalysed by 1,2-diacylglycerol-3-alpha-glucose alpha-1,2-galactosyltransferase: A4V11_09895.
* Phosphatidylglycerol + GroP-Gal-Glc-DAG => Polyglycerolphosphate lipoteichoic acid. n Phosphatidylglycerol + GroP-Gal-Glc-DAG <=> n 1,2-Diacyl-sn-glycerol + Polyglycerolphosphate lipoteichoic acid (R12813). Catalysed by lipoteichoic acid synthase: A4V11_03800, A4V11_08630.

## Other genes on the map
* A4V11_04660: transcriptional regulator [K01005; EC 2.7.8.-]
* A4V11_01695: LytR family transcriptional regulator [K01005; EC 2.7.8.-]
* A4V11_09840: LytR family transcriptional regulator [K01005; EC 2.7.8.-]
